Pathway: Protein processing in endoplasmic reticulum - Gimesia alba
KEGG pathway gaz04141
Organism: Gimesia alba (Prokaryotes > Bacteria > Planctomycetota > Gimesia)
Projected from a reference pathway through KEGG orthologs, so not all of it need apply to this organism.
Only part of this genome's gene assignments is listed here.
Class: Genetic Information Processing > Folding, sorting and degradation

Genes:
- htpG (Pan241w_32910): molecular chaperone HtpG [K04079]
